Organism: Mimulus guttatus
Source: MguttatusCyc enzyme list, placed on PMN pathways by enzyme name (computationally predicted pathway/genome database)

Steps:
1. H2O + β-D-fructose 2,6-bisphosphate => phosphate + β-D-fructofuranose 6-phosphate (EC 3.1.3.46)
   enzyme: fructose-2,6-bisphosphatase, encoded by Migut.O00636, Migut.E01195, Migut.M02012, Migut.N00780, Migut.F00017
   follows step 2
2. β-D-fructofuranose 6-phosphate + ATP => H+ + β-D-fructose 2,6-bisphosphate + ADP (EC 2.7.1.105)
   enzyme: fructose-6P, 2 kinase, encoded by Migut.O00636, Migut.E01195, Migut.M02012, Migut.N00780

Genes (5): Migut.O00636, Migut.E01195, Migut.M02012, Migut.N00780, Migut.F00017

Pathway name: fructose 2,6-bisphosphate biosynthesis

Identifier: PWY66-423
Pathway class: Metabolic Regulator Biosynthesis
Evidence in the reference record: computational

Summary (from the reference record of this pathway):
General Background Fructose-2,6-bisphosphate is a potent allosteric regulator with dual simultaneous functions. It is an activator of phosphofructokinase and an inhibitor of fructose-1,6-bisphosphatase, the key rate-limiting enzymes of glycolysis and gluconeogenesis, respectively [PMID 1657152, 8393580, 7574501]. In plants β-D-fructose 2,6-bisphosphate is a key regulator of primary carbohydrate metabolism in photosynthetic tissues [PMID 10899575]. An increased concentration of intracellular β-D-fructose 2,6-bisphosphate increases glycolytic flux, while at low concentrations of the metabolite, there is a net increase in gluconeogenic flux [PMID 12379646]. The metabolic role of β-D-fructose 2,6-bisphosphate has great potential for therapeutic intervention in type II diabetes [PMID 11165514]. About this Pathway Mammals and plants have bifunctional 6-phosphofructo-2-kinase/fructose-2,6-bisphosphatases (PFK/FBPases) that catalyze both the synthesis and degradation of β-D-fructose 2,6-bisphosphate due to two independent catalytic domains in a single polypeptide chain. The kinase domain is localized within the amino-terminal part of the enzyme, and the bisphosphatase domain is in the carboxy-terminal region [PMID 16839880].TIGAR, a novel p53-inducible protein, only catalyzes the dephosphorylation of β-D-fructose 2,6-bisphosphate. In fungi two different enzymes catalyze the two functions. It has been suggested that the primary role of the enzyme is protection against oxidative stress [PMID 16839880]. It increases flux through gluconeogenesis, which increases the isomerization of β-D-fructofuranose 6-phosphate to D-glucopyranose 6-phosphate. The latter metabolite is diverted into the pentose phosphate pathway resulting in the generation of NADPH required for glutathione-peroxide redox reactions and glutathione-glutaredoxin redox reactions and production of glutathione, an important anti-oxidant.
